Glycine, serine and threonine metabolism - Pseudomyrmex gracilis (graceful twig ant)
KEGG pathway pgc00260
Organism: Pseudomyrmex gracilis (graceful twig ant) (Eukaryotes > Animals > Insects > Hymenoptera)
Genes are placed on KEGG's reference pathway by orthology. The organism may not use every step.
Class: Metabolism > Amino acid metabolism

Serine biosynthesis, glycerate-3P => serine (module M00020, complete in this genome)
Step 1: 3-Phospho-D-glycerate <=> 3-Phosphonooxypyruvate. 3-Phospho-D-glycerate + NAD+ <=> 3-Phosphonooxypyruvate + NADH + H+ (R01513, EC 1.1.1.95). Catalysed by D-3-phosphoglycerate dehydrogenase / 2-oxoglutarate reductase: 109856485.
Step 2: 3-Phosphonooxypyruvate <=> O-Phospho-L-serine. O-Phospho-L-serine + 2-Oxoglutarate <=> 3-Phosphonooxypyruvate + L-Glutamate (R04173, EC 2.6.1.52). Catalysed by phosphoserine aminotransferase: 109854030.
Step 3: O-Phospho-L-serine => L-Serine. O-Phospho-L-serine + H2O <=> L-Serine + Orthophosphate (R00582, EC 3.1.3.3). Catalysed by phosphoserine phosphatase: aay (109860763).

Betaine biosynthesis, choline => betaine (module M00555, complete in this genome)
Step 1: Choline => Betaine aldehyde. Choline + Acceptor <=> Betaine aldehyde + Reduced acceptor (R01025, EC 1.1.99.1). Catalysed by choline dehydrogenase: 109852286, 109859839.
Step 2: Betaine aldehyde => Betaine. Betaine aldehyde + NAD+ + H2O <=> Betaine + NADH + 2 H+ (R02565, EC 1.2.1.8). Catalysed by aldehyde dehydrogenase family 7 member A1: Aldh7A1 (109862314). Alternatively: Betaine aldehyde + NADP+ + H2O <=> Betaine + NADPH + 2 H+ (R02566, EC 1.2.1.8). Catalysed by aldehyde dehydrogenase family 7 member A1: Aldh7A1.

Glycine cleavage system (module M00621, complete in this genome)
Step 1: Glycine + Lipoylprotein <=> [Protein]-S8-aminomethyldihydrolipoyllysine + CO2 (R03425, EC 1.4.4.2). Catalysed by glycine cleavage system P protein (glycine dehydrogenase): 109856149.
Step 2: [Protein]-S8-aminomethyldihydrolipoyllysine + Tetrahydrofolate <=> Dihydrolipoylprotein + 5,10-Methylenetetrahydrofolate + Ammonia (R04125, EC 2.1.2.10). Catalysed by glycine cleavage system T protein (aminomethyltransferase): 109853563.
Step 3: Dihydrolipoylprotein => Lipoylprotein. Dihydrolipoylprotein + NAD+ <=> Lipoylprotein + NADH + H+ (R03815, EC 1.8.1.4). Catalysed by dihydrolipoyl dehydrogenase: 109851652.
Step 4: From the substrate of step 2: Glycine + Tetrahydrofolate => Ammonia + 5,10-Methylenetetrahydrofolate. Glycine + Tetrahydrofolate + NAD+ <=> 5,10-Methylenetetrahydrofolate + Ammonia + CO2 + NADH + H+ (R01221, EC 1.4.1.27). Catalysed by glycine cleavage system P protein (glycine dehydrogenase): 109856149; dihydrolipoyl dehydrogenase: 109851652; glycine cleavage system T protein (aminomethyltransferase): 109853563; glycine cleavage system H protein: ppl (109853177).

Cysteine biosynthesis, homocysteine + serine => cysteine (module M00338, complete in this genome)
Step 1: L-Serine + L-Homocysteine => L-Cystathionine. L-Serine + L-Homocysteine <=> L-Cystathionine + H2O (R01290, EC 4.2.1.22). Catalysed by cystathionine beta-synthase: Cbs (109853767).
Step 2: L-Cystathionine <=> L-Cysteine. L-Cystathionine + H2O <=> L-Cysteine + Ammonia + 2-Oxobutanoate (R01001, EC 4.4.1.1). Catalysed by cystathionine gamma-lyase: Cth (109855315).

Further reactions
Glycine <=> L-Serine. 5,10-Methylenetetrahydrofolate + Glycine + H2O <=> Tetrahydrofolate + L-Serine (R00945, EC 2.1.2.1). Catalysed by glycine hydroxymethyltransferase: 109853090, 109853115.
Sarcosine => Glycine. Sarcosine + Tetrahydrofolate + Electron-transferring flavoprotein <=> Glycine + 5,10-Methylenetetrahydrofolate + Reduced electron-transferring flavoprotein (R00611, EC 1.5.8.3). Catalysed by sarcosine dehydrogenase: 109857207.
L-Threonine <=> Glycine. L-Threonine <=> Glycine + Acetaldehyde (R00751, EC 4.1.2.48). Catalysed by threonine aldolase: 109851694.
Glycine <=> Sarcosine. S-Adenosyl-L-methionine + Glycine <=> S-Adenosyl-L-homocysteine + Sarcosine (R00367, EC 2.1.1.20). Catalysed by glycine N-methyltransferase: Gnmt (109860071).
Glycine <=> L-2-Amino-3-oxobutanoic acid. Acetyl-CoA + Glycine <=> CoA + L-2-Amino-3-oxobutanoic acid (R00371, EC 2.3.1.29). Catalysed by glycine C-acetyltransferase: Gcat (109857114).
Glycine <=> Glyoxylate. Glycine + 2-Oxoglutarate <=> Glyoxylate + L-Glutamate (R00372, EC 2.6.1.44). Catalysed by alanine-glyoxylate transaminase / serine-glyoxylate transaminase / serine-pyruvate transaminase: Agxt (109864093).
Glycine => 5-Aminolevulinate. Succinyl-CoA + Glycine <=> 5-Aminolevulinate + CoA + CO2 (R00830, EC 2.3.1.37). Catalysed by 5-aminolevulinate synthase: Alas (109852265).
Glycine <=> L-Allothreonine. L-Allothreonine <=> Glycine + Acetaldehyde (R06171, EC 4.1.2.48). Catalysed by threonine aldolase: 109851694.
L-Threonine => L-2-Amino-3-oxobutanoic acid. L-Threonine + NAD+ <=> L-2-Amino-3-oxobutanoic acid + NADH + H+ (R01465, EC 1.1.1.103). Catalysed by threonine 3-dehydrogenase: Tdh (109854469).
L-Serine <=> Hydroxypyruvate. L-Serine + Pyruvate <=> Hydroxypyruvate + L-Alanine (R00585, EC 2.6.1.51). Catalysed by alanine-glyoxylate transaminase / serine-glyoxylate transaminase / serine-pyruvate transaminase: Agxt.
L-Serine <=> Glycine. L-Serine + Glyoxylate <=> Hydroxypyruvate + Glycine (R00588, EC 2.6.1.45). Catalysed by alanine-glyoxylate transaminase / serine-glyoxylate transaminase / serine-pyruvate transaminase: Agxt.
L-Serine => L-Cysteine. L-Serine + Hydrogen sulfide <=> L-Cysteine + H2O (R00891, EC 4.2.1.22). Catalysed by cystathionine beta-synthase: Cbs.
D-Glycerate <=> Hydroxypyruvate. D-Glycerate + NAD+ <=> Hydroxypyruvate + NADH + H+ (R01388, EC 1.1.1.81). Catalysed by glyoxylate/hydroxypyruvate reductase: 109852568, 109854288.
D-Glycerate <=> Hydroxypyruvate. D-Glycerate + NADP+ <=> Hydroxypyruvate + NADPH + H+ (R01392, EC 1.1.1.79, 1.1.1.81). Catalysed by glyoxylate/hydroxypyruvate reductase: 109852568, 109854288.
D-Glycerate => 2-Phospho-D-glycerate. D-Glycerate + ATP <=> 2-Phospho-D-glycerate + ADP (R08572, EC 2.7.1.165). Catalysed by glycerate 2-kinase: 109853138.
2-Phospho-D-glycerate <=> 3-Phospho-D-glycerate (R01518, EC 5.4.2.11). Catalysed by 2,3-bisphosphoglycerate-dependent phosphoglycerate mutase: Pglym78 (109857691).

Modules complete in this genome
Serine biosynthesis, glycerate-3P => serine (M00020)
Cysteine biosynthesis, homocysteine + serine => cysteine (M00338)
Betaine biosynthesis, choline => betaine (M00555)
Glycine cleavage system (M00621)
